Plant-pathogen interaction - Dendrobium catenatum
KEGG pathway dct04626
Organism: Dendrobium catenatum (Eukaryotes > Plants > Monocots > Orchid family)
Derived from the reference map by orthology, which does not show that the pathway is active here.
Class: Organismal Systems > Environmental adaptation

[Interactions and regulation (reference wiring, genes placed by orthology)]
- Key: -> activation, -| inhibition, => induced expression, =| repressed expression, --- binding, -+- dissociation, ..> indirect effect, -/- lost interaction, ... state change.
- 110104588 [FLS2]/110108328 [FLS2] --- 110116490 [CNGC] group (110116490 [CNGC], 110110737 [CNGC], 110101066 [CNGC], 110111727 [CNGC], 110099382 [CNGC], 110092639 [CNGC], 110109422 [CNGC], 110098119 [CNGC], 110100223 [CNGC], 110107311 [CNGC])
- Calcium cation -> 110111569 [CALM] group (110111569 [CALM], 110113407 [CALM], 110091892 [CALM], 110116199 [CALM], 110113517 [CALM], 110103764 [CALM], 110110746 [CALM], 110114322 [CALM], 110110183 [CALM], 110106509 [CALM], 110107884 [CALM], 110108849 [CALM], 110106510 [CALM], 114580463 [CALM], 114580465 [CALM], 110106511 [CALM], 110110950 [CML], 110112408 [CML], 110116404 [CML], 110102574 [CML], 110114818 [CML], 110111990 [CML], 110114498 [CML], 110092534 [CML], 110097608 [CML], 110105031 [CML], 110115184 [CML], 110105048 [CML], 110092207 [CML], 110097252 [CML], 110100365 [CML], 110101374 [CML], 110104102 [CML], 110098344 [CML], 110101386 [CML], 110092625 [CML], 110101796 [CML], 110102189 [CML], 110115932 [CML], 110092339 [CML], 110108132 [CML], 110094109 [CML], 110110217 [CML], 110093243 [CML], 110116285 [CML], 110111853 [CML], 110096795 [CML], 110100060 [CML], 110099095 [CML], 110108161 [CML], 110097280 [CML], 110096472 [CML], 114578973 [CML]); 110096226 [CPK] group (110096226 [CPK], 110115023 [CPK], 110096878 [CPK], 110112788 [CPK], 110105999 [CPK], 110110992 [CPK], 110096578 [CPK], 110101690 [CPK], 110104039 [CPK], 110106057 [CPK], 110101707 [CPK], 110106754 [CPK], 110110755 [CPK], 110114235 [CPK], 110099388 [CPK], 110101384 [CPK], 110100777 [CPK], 110092041 [CPK], 110103812 [CPK], 110104805 [CPK], 110095068 [CPK], 110093070 [CPK], 110113999 [CPK], 110108249 [CPK], 110095426 [CPK], 110093005 [CPK], 110106360 [CPK], 110115604 [CPK], 110106813 [CPK]); 110115064 [RBOH]/110116228 [RBOH]
- Calcium cation -> 110098268 [MPK4]/110106174 [MPK4]; 110092500 [MPK3]/110109873 [MPK6]/110092230 [MPK6] (indirect effect)
- 110096226 [CPK] group -> 110115064 [RBOH]/110116228 [RBOH] (phosphorylation)
- 110111569 [CALM] group -> 110108324 [NOA1]
- 110098268 [MPK4]/110106174 [MPK4] -> 110095613 [WRKY33] group (110095613 [WRKY33], 110112932 [WRKY33], 110101502 [WRKY33], 110111489 [WRKY33]) (indirect effect)
- 110092500 [MPK3]/110109873 [MPK6]/110092230 [MPK6] -> 110105927 [WRKY22]/110100727 [WRKY22] (indirect effect)
- 110104588 [FLS2]/110108328 [FLS2] -> 110101576 [MEKK1]
- 110101576 [MEKK1] -> 110098268 [MPK4]/110106174 [MPK4] (indirect effect)
- 110101576 [MEKK1] -> 110096934 [MAP2K1]/110097283 [MAP2K1]; 110114026 [MKK4_5]/110096903 [MKK4_5]/110095405 [MKK4_5] (phosphorylation)
- 110114026 [MKK4_5]/110096903 [MKK4_5]/110095405 [MKK4_5] -> 110092500 [MPK3]/110109873 [MPK6]/110092230 [MPK6] (phosphorylation)
- 110096934 [MAP2K1]/110097283 [MAP2K1] -> 110098268 [MPK4]/110106174 [MPK4] (phosphorylation)
- 110096934 [MAP2K1]/110097283 [MAP2K1] -> 110092500 [MPK3]/110109873 [MPK6]/110092230 [MPK6] (indirect effect)
- 110107559 [RIN4]/110110518 [RIN4]/110097822 [RIN4] --- 110103495 [RPM1] group (110103495 [RPM1], 110110937 [RPM1], 110107341 [RPM1], 110094293 [RPM1], 110094110 [RPM1], 110094107 [RPM1], 110095724 [RPM1], 110091794 [RPM1])
- 110103495 [RPM1] group -> the complex of 110107958 [HSP90B] group (110107958 [HSP90B], 110102087 [HSP90B], 110098150 [HSP90B], 110109550 [HSP90A], 110092928 [HSP90A], 110106247 [HSP90A]) + 110094959 [SUGT1] + 110102701 [RAR1] (indirect effect)
- 110107559 [RIN4]/110110518 [RIN4]/110097822 [RIN4] -> 110115036 [RPS2] group (110115036 [RPS2], 110115037 [RPS2], 110115038 [RPS2], 110115044 [RPS2]) (dissociation)
- 110115036 [RPS2] group -> the complex of 110107958 [HSP90B] group + 110094959 [SUGT1] + 110102701 [RAR1] (indirect effect)

[Genes]
- 110096226: CDPK-related kinase 3 [K13412; EC 2.7.11.1]
- 110115023: calcium-dependent protein kinase 3-like [K13412; EC 2.7.11.1]
- 110096878: calcium-dependent protein kinase 20-like [K13412; EC 2.7.11.1]
- 110112788: calcium-dependent protein kinase 1 [K13412; EC 2.7.11.1]
- 110105999: calcium-dependent protein kinase 2-like [K13412; EC 2.7.11.1]
- 110110992: calcium-dependent protein kinase 20 [K13412; EC 2.7.11.1]
- 110096578: calcium-dependent protein kinase 10 [K13412; EC 2.7.11.1]
- 110101690: calcium-dependent protein kinase 18 [K13412; EC 2.7.11.1]
- 110104039: calcium-dependent protein kinase 29-like [K13412; EC 2.7.11.1]
- 110106057: calcium-dependent protein kinase 29 [K13412; EC 2.7.11.1]
- 110101707: calcium-dependent protein kinase 24 [K13412; EC 2.7.11.1]
- 110106754: calcium-dependent protein kinase 10 [K13412; EC 2.7.11.1]
- 110110755: calcium-dependent protein kinase 2 [K13412; EC 2.7.11.1]
- 110114235: calcium-dependent protein kinase 18 [K13412; EC 2.7.11.1]
- 110099388: calcium-dependent protein kinase 20 [K13412; EC 2.7.11.1]
- 110101384: calcium-dependent protein kinase 3 [K13412; EC 2.7.11.1]
- 110100777: calcium-dependent protein kinase 10-like [K13412; EC 2.7.11.1]
- 110092041: calcium-dependent protein kinase 26 [K13412; EC 2.7.11.1]
- 110103812: calcium-dependent protein kinase 2 [K13412; EC 2.7.11.1]
- 110104805: calcium-dependent protein kinase 24-like isoform X1 [K13412; EC 2.7.11.1]
- 110095068: calcium-dependent protein kinase 26-like [K13412; EC 2.7.11.1]
- 110093070: calcium-dependent protein kinase 1 [K13412; EC 2.7.11.1]
- 110113999: calcium-dependent protein kinase 26 [K13412; EC 2.7.11.1]
- 110108249: calcium-dependent protein kinase 11-like [K13412; EC 2.7.11.1]
- 110095426: calcium and calcium/calmodulin-dependent serine/threonine-protein kinase [K13412; EC 2.7.11.1]
- 110093005: CDPK-related kinase 5 isoform X1 [K13412; EC 2.7.11.1]
- 110106360: CDPK-related kinase 7 [K13412; EC 2.7.11.1]
- 110115604: CDPK-related kinase 3-like isoform X1 [K13412; EC 2.7.11.1]
- 110106813: CDPK-related kinase 1-like [K13412; EC 2.7.11.1]
- 110115064: respiratory burst oxidase homolog protein A [K13447; EC 1.6.3.-, 1.11.1.-]
- 110116228: respiratory burst oxidase homolog protein C [K13447; EC 1.6.3.-, 1.11.1.-]
- 110098995: cyclic nucleotide-gated ion channel 17 [K27629]
- 110111836: cyclic nucleotide-gated ion channel 17 [K27629]
- 110116490: probable cyclic nucleotide-gated ion channel 5 [K05391]
- 110110737: cyclic nucleotide-gated ion channel 1 [K05391]
- 110101066: cyclic nucleotide-gated ion channel 2 [K05391]
- 110111727: probable cyclic nucleotide-gated ion channel 20, chloroplastic isoform X1 [K05391]
- 110099382: cyclic nucleotide-gated ion channel 1 isoform X1 [K05391]
- 110092639: probable cyclic nucleotide-gated ion channel 5 isoform X1 [K05391]
- 110109422: cyclic nucleotide-gated ion channel 18-like [K05391]
- 110098119: cyclic nucleotide-gated ion channel 2 isoform X1 [K05391]
- 110100223: cyclic nucleotide-gated ion channel 1 [K05391]
- 110107311: cyclic nucleotide-gated ion channel 4 isoform X1 [K05391]
- 110111569: neo-calmodulin-like [K02183]
- 110113407: calmodulin isoform X1 [K02183]
- 110091892: calmodulin-7 [K02183]
- 110116199: probable calcium-binding protein CML30 [K02183]
- 110113517: calmodulin [K02183]
- 110103764: calmodulin-7 [K02183]
- 110110746: calmodulin [K02183]
- 110114322: probable calcium-binding protein CML30 [K02183]
- 110110183: calmodulin-1-like [K02183]
- 110106509: calcium-binding protein CP1-like [K02183]
- 110107884: probable calcium-binding protein CML45 [K02183]
- 110108849: calmodulin-like protein 7 [K02183]
- 110106510: calcium-binding protein CP1 [K02183]
- 114580463: calmodulin-2-like [K02183]
- 114580465: calmodulin-like [K02183]
- 110106511: calcium-binding protein CP1-like [K02183]
- 110110950: probable calcium-binding protein CML27 [K13448]
- 110112408: probable calcium-binding protein CML7 [K13448]
- 110116404: calmodulin-like protein 3 [K13448]
- 110102574: probable calcium-binding protein CML7 [K13448]
- 110114818: calmodulin-like protein 1 [K13448]
- 110111990: probable calcium-binding protein CML36 [K13448]
- 110114498: probable calcium-binding protein CML49 [K13448]
- 110092534: caltractin [K13448]
- 110097608: putative calcium-binding protein CML19 [K13448]
- 110105031: probable calcium-binding protein CML10 [K13448]
- 110115184: probable calcium-binding protein CML18 [K13448]
- 110105048: probable calcium-binding protein CML36 [K13448]
- 110092207: probable calcium-binding protein CML50 [K13448]
- 110097252: probable calcium-binding protein CML18 [K13448]
- 110100365: probable calcium-binding protein CML21 isoform X1 [K13448]
- 110101374: putative calcium-binding protein CML19 [K13448]
- 110104102: probable calcium-binding protein CML15 [K13448]
- 110098344: calcium-binding protein CML42-like [K13448]
- 110101386: putative calcium-binding protein CML23 [K13448]
- 110092625: probable calcium-binding protein CML10 [K13448]
- 110101796: probable calcium-binding protein CML31 [K13448]
- 110102189: calcium-binding protein CML42-like [K13448]
- 110115932: caltractin isoform X1 [K13448]
- 110092339: probable calcium-binding protein CML36 [K13448]
- 110108132: putative calcium-binding protein CML19 [K13448]
- 110094109: probable calcium-binding protein CML36 [K13448]
- 110110217: probable calcium-binding protein CML41 [K13448]
- 110093243: probable calcium-binding protein CML31 [K13448]
- 110116285: probable calcium-binding protein CML41 [K13448]
- 110111853: probable calcium-binding protein CML10 [K13448]
- 110096795: probable calcium-binding protein CML31 [K13448]
- 110100060: probable calcium-binding protein CML41 [K13448]
- 110099095: putative calcium-binding protein CML19 [K13448]
- 110108161: putative calcium-binding protein CML23 [K13448]
- 110097280: calmodulin-like protein 11 [K13448]
- 110096472: calmodulin-like protein 11 [K13448]
- 114578973: calmodulin-like protein 7 [K13448]
- 110108324: putative nitric oxide synthase isoform X1 [K13427]
- 110098268: mitogen-activated protein kinase 2 [K20600; EC 2.7.11.24]
- 110106174: mitogen-activated protein kinase 2 [K20600; EC 2.7.11.24]
- 110104588: LRR receptor-like serine/threonine-protein kinase FLS2 [K13420; EC 2.7.11.1]
- 110108328: LRR receptor-like serine/threonine-protein kinase FLS2 isoform X1 [K13420; EC 2.7.11.1]
- 110114780: elongation factor Tu, chloroplastic [K02358]
- 110111841: elongation factor Tu, mitochondrial [K02358]
- 110104481: elongation factor Tu, chloroplastic [K02358]
- 110101576: mitogen-activated protein kinase kinase kinase 1 [K13414; EC 2.7.11.25]
- 110096934: mitogen-activated protein kinase kinase 6 isoform X1 [K04368; EC 2.7.12.2]
- 110097283: mitogen-activated protein kinase kinase 6 [K04368; EC 2.7.12.2]
- 110114026: mitogen-activated protein kinase kinase 5-like [K13413; EC 2.7.12.2]
- 110096903: mitogen-activated protein kinase kinase 5-like [K13413; EC 2.7.12.2]
- 110095405: mitogen-activated protein kinase kinase 4-like [K13413; EC 2.7.12.2]
- 110092500: mitogen-activated protein kinase 5 [K20536; EC 2.7.11.24]
- 110109873: mitogen-activated protein kinase 1 [K14512; EC 2.7.11.24]
- 110092230: mitogen-activated protein kinase 1 [K14512; EC 2.7.11.24]
- 110095613: WRKY transcription factor WRKY24 isoform X1 [K13424]
- 110112932: WRKY transcription factor WRKY24-like [K13424]
- 110101502: WRKY transcription factor WRKY24 [K13424]
- 110111489: probable WRKY transcription factor 26 [K13424]
- 110105927: probable WRKY transcription factor 27 [K13425]
- 110100727: WRKY transcription factor 22 [K13425]
- 110094061: glycerol kinase [K00864; EC 2.7.1.30]
- 110109092: pathogenesis-related genes transcriptional activator PTI5-like [K13433]
- 110099586: pathogenesis-related genes transcriptional activator PTI6 [K13434]
- 110116551: ethylene-responsive transcription factor ERF069-like [K13434]
- 110114618: pathogenesis-related genes transcriptional activator PTI6-like [K13434]
- 110115444: pto-interacting protein 1 [K13436; EC 2.7.11.1]
- 110105312: PTI1-like tyrosine-protein kinase 3 isoform X1 [K13436; EC 2.7.11.1]
- 110110173: PTI1-like tyrosine-protein kinase 1 isoform X1 [K13436; EC 2.7.11.1]
- 110107559: RPM1-interacting protein 4 isoform X1 [K13456]
- 110110518: RPM1-interacting protein 4 [K13456]
- 110097822: RPM1-interacting protein 4 isoform X1 [K13456]
- 110103495: disease resistance protein RPM1 [K13457]
- 110110937: disease resistance protein RPM1-like [K13457]
- 110107341: disease resistance protein RPM1 [K13457]
- 110094293: disease resistance protein Pik-2 [K13457]
- 110094110: disease resistance protein RPM1-like [K13457]
- 110094107: LOW QUALITY PROTEIN: disease resistance protein RPM1-like [K13457]
- 110095724: disease resistance protein RPM1-like [K13457]
- 110091794: LOW QUALITY PROTEIN: disease resistance protein RGA5-like [K13457]
- 110102701: cysteine and histidine-rich domain-containing protein RAR1 [K13458]
- 110094959: protein SGT1 homolog isoform X1 [K12795]
- 110107958: heat shock protein 90-5, chloroplastic [K09487]
- 110102087: endoplasmin homolog [K09487]
- 110098150: heat shock protein 90-6, mitochondrial [K09487]
- 110109550: heat shock protein 81-1 [K04079]
- 110092928: heat shock protein 81-1-like [K04079]
- 110106247: heat shock protein 83 [K04079]
- 110115036: disease resistance protein SUMM2-like [K13459]
- 110115037: probable disease resistance protein At1g12290 [K13459]
- 110115038: disease resistance protein SUMM2 [K13459]
- 110115044: probable disease resistance protein At1g61300 [K13459]
- 110101514: serine/threonine-protein kinase PBS1 [K13430; EC 2.7.11.1]
- 110092571: serine/threonine-protein kinase PBS1 isoform X1 [K13430; EC 2.7.11.1]
- 110098817: probable serine/threonine-protein kinase PBL7 [K13430; EC 2.7.11.1]
- 110106032: protein EDS1 [K18875]
- 110112665: protein EDS1L-like [K18875]
- 110116542: cysteine proteinase 1-like [K01373; EC 3.4.22.41]
- 110098505: cysteine proteinase 1-like [K01373; EC 3.4.22.41]
- 110095190: 3-ketoacyl-CoA synthase 11-like [K15397; EC 2.3.1.199]
- 110106652: 3-ketoacyl-CoA synthase 12-like [K15397; EC 2.3.1.199]
- 110095943: 3-ketoacyl-CoA synthase 2-like [K15397; EC 2.3.1.199]
- 110102028: 3-ketoacyl-CoA synthase 11-like [K15397; EC 2.3.1.199]
- 110103027: 3-ketoacyl-CoA synthase 6 [K15397; EC 2.3.1.199]
- 110105070: 3-ketoacyl-CoA synthase 4-like [K15397; EC 2.3.1.199]
- 110113540: 3-ketoacyl-CoA synthase 11-like [K15397; EC 2.3.1.199]
- 110097297: 3-ketoacyl-CoA synthase 11-like [K15397; EC 2.3.1.199]
- 110097994: 3-ketoacyl-CoA synthase 6 [K15397; EC 2.3.1.199]
- 110111736: 3-ketoacyl-CoA synthase 6-like [K15397; EC 2.3.1.199]
- 110116628: 3-ketoacyl-CoA synthase 10 [K15397; EC 2.3.1.199]
- 110102409: 3-ketoacyl-CoA synthase 6-like [K15397; EC 2.3.1.199]
- 110100817: 3-ketoacyl-CoA synthase 4-like [K15397; EC 2.3.1.199]
- 110104210: 3-ketoacyl-CoA synthase 11 [K15397; EC 2.3.1.199]
- 110100882: 3-ketoacyl-CoA synthase 2-like [K15397; EC 2.3.1.199]
- 110113718: 3-ketoacyl-CoA synthase 13 [K15397; EC 2.3.1.199]
- 110099322: probable WRKY transcription factor 2 [K18835]
- 110103235: probable WRKY transcription factor 2 [K18835]
- 110111500: probable WRKY transcription factor 2 isoform X1 [K18835]
- 110096388: chitin elicitor receptor kinase 1 isoform X1 [K13429]
